Organism: Micromonospora rifamycinica. Proteins placed by automatic annotation (unreviewed entries).

Sub-pathway: CoA from (R)-pantothenate
Step 1 of 5: pantothenate kinase (EC 2.7.1.33). Genes: coaX (GA0070623_4164, A0A120F9Y8)
  (R)-pantothenate + ATP = (R)-4'-phosphopantothenate + ADP + H(+) [RHEA:16373]
Step 3 of 5: phosphopantothenoylcysteine decarboxylase (EC 4.1.1.36); phosphopantothenate--cysteine ligase (CTP) (EC 6.3.2.5). Genes: coaBC (GA0070623_5842, A0A109IJI7)
  N-[(R)-4-phosphopantothenoyl]-L-cysteine + H(+) = (R)-4'-phosphopantetheine + CO2 [RHEA:16793]
  (R)-4'-phosphopantothenate + L-cysteine + CTP = N-[(R)-4-phosphopantothenoyl]-L-cysteine + CMP + diphosphate + H(+) [RHEA:19397]
Step 4 of 5: pantetheine-phosphate adenylyltransferase (EC 2.7.7.3). Genes: coaD (GA0070623_4393, A0A109IIZ0), coaD (GA0070623_2314, A0A1C5IAG7)
  (R)-4'-phosphopantetheine + ATP + H(+) = 3'-dephospho-CoA + diphosphate [RHEA:19801]
Step 5 of 5: dephospho-CoA kinase (EC 2.7.1.24). Genes: coaE (GA0070623_5550, A0A1C5KFJ6)
  3'-dephospho-CoA + ATP = ADP + CoA + H(+) [RHEA:18245]

Pathway: coenzyme A biosynthesis (cofactor biosynthesis) in Micromonospora rifamycinica.
